Organism: Oryza sativa ssp. japonica
Source: MapMan bin assignment (PLAZA 5.0)

Genes assigned to this bin (2):
- LOC4345817 (probable BRI1 kinase inhibitor 1)
- LOC4347277 (probable BRI1 kinase inhibitor 1)

MapMan bin: Phytohormone action > brassinosteroid > perception and signal transduction > receptor complex > receptor kinase inhibitor (BKI)
Identifier: 11.3.2.1.3
Parent bin: Phytohormone action > brassinosteroid > perception and signal transduction > receptor complex
